Purine metabolism in unclassified Lachnospiraceae (metagenomic species pangenome msp_0816c)
Subsystem of Gut microbiome atlas model msp_0816c, a genome-scale metabolic model of unclassified Lachnospiraceae (metagenomic species pangenome msp_0816c). It holds 63 reactions.
The model file names no subsystems; reactions are grouped by the subsystem or pathway that their identifiers have in BiGG, VMH, KEGG or MetaCyc, so a group may be only a fragment of its pathway.

reaction | equation | compartment | EC | gene rule | PMID
rxn00062: ATP phosphohydrolase (protein-secreting) | H2O + ATP -> ADP + Phosphate + H+ | cytosol | 3.6.1.3, 3.6.1.5, 3.6.1.8, 3.6.1.15, 3.6.3.1, 3.6.3.2, 3.6.3.3, 3.6.3.4, 3.6.3.5, 3.6.3.6, 3.6.3.7, 3.6.3.8, 3.6.3.9, 3.6.3.10, 3.6.3.11, 3.6.3.12, 3.6.3.14, 3.6.3.15, 3.6.3.16, 3.6.3.17, 3.6.3.18, 3.6.3.19, 3.6.3.20, 3.6.3.21, 3.6.3.22, 3.6.3.23, 3.6.3.24, 3.6.3.25, 3.6.3.26, 3.6.3.27, 3.6.3.28, 3.6.3.29, 3.6.3.30, 3.6.3.31, 3.6.3.32, 3.6.3.33, 3.6.3.34, 3.6.3.35, 3.6.3.36, 3.6.3.37, 3.6.3.38, 3.6.3.39, 3.6.3.40, 3.6.3.41, 3.6.3.42, 3.6.3.43, 3.6.3.44, 3.6.3.46, 3.6.3.47, 3.6.3.48, 3.6.3.49, 3.6.3.50, 3.6.3.51, 3.6.3.52, 3.6.3.53, 3.6.4.1, 3.6.4.2, 3.6.4.3, 3.6.4.4, 3.6.4.5, 3.6.4.6, 3.6.4.7, 3.6.4.8, 3.6.4.9, 3.6.4.10, 3.6.4.11, 3.6.1.- | - | -
rxn00063: ATP pyrophosphohydrolase | H2O + ATP -> PPi + AMP | cytosol | 3.6.1.8 | - | -
rxn00065: ATP pyrophosphate-lyase (cyclizing) | ATP -> PPi + cAMP | cytosol | 4.6.1.1 | - | -
rxn00140: Adenosine 3',5'-phosphate 5'-nucleotidohydrolase | H2O + cAMP -> AMP | cytosol | 3.1.4.17 | - | -
rxn00097: ATP:AMP phosphotransferase | ATP + AMP <-> 2 ADP | cytosol | 2.7.4.3 | - | -
rxn00131: AMP phosphoribohydrolase | H2O + AMP <-> ribose-5-phosphate + Adenine | cytosol | 3.2.2.4 | - | -
rxn00139: AMP:pyrophosphate phosphoribosyltransferase | PRPP + Adenine -> PPi + AMP | cytosol | 2.4.2.7, 2.4.2.8 | - | -
rxn01138: Adenosine:orthophosphate ribosyltransferase | Phosphate + H+ + Adenosine <-> Adenine + Ribose 1-phosphate | cytosol | 2.4.2.1 | - | -
rxn01859: Deoxyadenosine:orthophosphate ribosyltransferase | Phosphate + H+ + Deoxyadenosine <-> Adenine + deoxyribose-1-phosphate | cytosol | 2.4.2.1, 2.4.2.4 | - | -
rxn01446: Deoxyguanosine:orthophosphate ribosyltransferase | Phosphate + H+ + Deoxyguanosine <-> Guanine + deoxyribose-1-phosphate | cytosol | 2.4.2.1, 2.4.2.4 | - | -
rxn00915: GMP:pyrophosphate phosphoribosyltransferase | PRPP + Guanine -> PPi + GMP | cytosol | 2.4.2.7, 2.4.2.8, 2.4.2.22 | - | -
rxn00239: ATP:(d)GMP phosphotransferase | ATP + GMP <-> ADP + GDP | cytosol | 2.7.4.8 | - | -
rxn00913: Guanosine 5'-monophosphate phosphohydrolase | H2O + GMP -> Phosphate + H+ + Guanosine | cytosol | 3.1.3.5, 3.1.3.5 | - | -
rxn01548: guanosine:orthophosphate ribosyltransferase | Phosphate + H+ + Guanosine <-> Guanine + Ribose 1-phosphate | cytosol | 2.4.2.1, 2.4.2.15 | - | -
rxn01358: inosine:orthophosphate ribosyltransferase | Phosphate + H+ + Inosine <-> HYXN + Ribose 1-phosphate | cytosol | 2.4.2.1, 2.4.2.15 | - | -
rxn00836: IMP:pyrophosphate phosphoribosyltransferase | PRPP + HYXN -> PPi + IMP | cytosol | 2.4.2.8 | - | -
rxn00831: Inosine 5'-monophosphate phosphohydrolase | H2O + IMP -> Phosphate + H+ + Inosine | cytosol | 3.1.3.5, 3.1.3.5 | - | -
rxn00832: IMP 1,2-hydrolase (decyclizing) | H2O + IMP <-> FAICAR | cytosol | 3.5.4.10 | - | -
rxn00834: IMP:NAD+ oxidoreductase | H2O + NAD + IMP <-> NADH + H+ + XMP | cytosol | 1.1.1.205 | - | -
rxn00916: Xanthosine-5'-phosphate:ammonia ligase (AMP-forming) | ATP + NH3 + XMP <-> PPi + AMP + H+ + GMP | cytosol | 6.3.4.1, 6.3.5.2 | - | -
rxn00917: Xanthosine-5'-phosphate:L-glutamine amido-ligase (AMP-forming) | H2O + ATP + L-Glutamine + XMP -> PPi + AMP + L-Glutamate + H+ + GMP | cytosol | 6.3.5.2 | - | -
rxn01961: Xanthosine 5'-phosphate phosphohydrolase | H2O + XMP -> Phosphate + H+ + Xanthosine | cytosol | 3.1.3.5, 3.1.3.5 | - | -
rxn01649: Xanthosine:orthophosphate ribosyltransferase | Phosphate + H+ + Xanthosine <-> XAN + Ribose 1-phosphate | cytosol | 2.4.2.1 | - | -
rxn01544: XMP:pyrophosphate phosphoribosyltransferase | PRPP + XAN -> PPi + XMP | cytosol | 2.4.2.22, 2.4.2.8 | - | -
rxn00838: IMP:L-aspartate ligase (GDP-forming) | GTP + L-Aspartate + IMP <-> Phosphate + GDP + 2 H+ + Adenylosuccinate | cytosol | 6.3.4.4 | - | -
rxn00800: N6-(1,2-Dicarboxyethyl)AMP AMP-lyase | Adenylosuccinate <-> AMP + Fumarate | cytosol | 4.3.2.2 | - | -
rxn03136: 1-(5'-Phosphoribosyl)-5-amino-4-(N-succinocarboxamide)-imidazole | SAICAR <-> Fumarate + AICAR | cytosol | 4.3.2.2 | - | -
rxn03137: 10-Formyltetrahydrofolate:5'-phosphoribosyl-5-amino-4- | 10-Formyltetrahydrofolate + AICAR -> Tetrahydrofolate + FAICAR | cytosol | 2.1.2.3 | - | -
rxn01985: Deoxyinosine:orthophosphate ribosyltransferase | Phosphate + H+ + Deoxyinosine <-> HYXN + deoxyribose-1-phosphate | cytosol | 2.4.2.1, 2.4.2.4 | - | -
rxn00132: Adenosine 5'-monophosphate phosphohydrolase | H2O + AMP -> Phosphate + H+ + Adenosine | cytosol | 3.1.3.5, 3.1.3.5 | - | -
rxn00133: P1,P4-Bis(5'-adenosyl) tetraphosphate nucleotidohydrolase | H2O + AppppA -> ATP + AMP | cytosol | 3.6.1.17 | - | -
rxn00136: P1,P3-Bis(5'-adenosyl) triphosphate adenylohydrolase | H2O + ApppA -> ADP + AMP | cytosol | 3.6.1.29 | - | -
rxn00301: Guanosine 5'-triphosphate pyrophosphohydrolase | H2O + GTP -> PPi + GMP | cytosol | 3.6.1.8, 3.6.1.19 | - | -
rxn00303: ATP:GTP 3'-pyrophosphotransferase | ATP + GTP -> AMP + Guanosine 5'-triphosphate,3'-diphosphate | cytosol | 2.7.6.5 | - | -
rxn02449: Guanosine 3'-diphosphate 5'-triphosphate 5'-phosphohydrolase | H2O + Guanosine 5'-triphosphate,3'-diphosphate -> Phosphate + H+ + Guanosine 3',5'-bis(diphosphate) | cytosol | 3.6.1.11, 3.6.1.40 | - | -
rxn00304: GTP:pyruvate O2-phosphotransferase | GDP + Phosphoenolpyruvate -> Pyruvate + GTP | cytosol | 2.7.1.40 | - | -
rxn00307: GTP pyrophosphate-lyase (cyclizing) | GTP -> PPi + cGMP | cytosol | 4.6.1.1, 4.6.1.2 | - | -
rxn00359: 3'-Phosphoadenylylsulfate nucleotidohydrolase | H2O + 3-phosphoadenylylsulfate -> Adenosine 3-5-bisphosphate + Sulfate + H+ | cytosol | 3.6.1.9, 3.6.2.2 | - | -
rxn00514: Inosine 5'-triphosphate pyrophosphohydrolase | H2O + ITP -> PPi + IMP | cytosol | 3.6.1.8, 3.6.1.19 | - | -
rxn00775: ADPribose ribophosphohydrolase | H2O + ADPribose -> AMP + ribose-5-phosphate | cytosol | 3.6.1.13 | - | -
rxn00790: 5-Phosphoribosylamine:pyrophosphate phosphoribosyltransferase | H2O + L-Glutamine + PRPP -> PPi + L-Glutamate + 5-Phosphoribosylamine | cytosol | 2.4.2.14 | - | -
rxn02895: 5-Phospho-D-ribosylamine:glycine ligase (ADP-forming) | ATP + Glycine + 5-Phosphoribosylamine -> ADP + Phosphate + H+ + GAR | cytosol | 6.3.4.13 | - | -
rxn03004: 10-Formyltetrahydrofolate:5'-phosphoribosylglycinamide | 10-Formyltetrahydrofolate + GAR -> H+ + Tetrahydrofolate + N-Formyl-GAR | cytosol | 2.1.2.2 | - | -
rxn03084: 5'-Phosphoribosylformylglycinamide:L-glutamine amido-ligase | H2O + ATP + L-Glutamine + N-Formyl-GAR -> ADP + Phosphate + L-Glutamate + H+ + 5'-Phosphoribosylformylglycinamidine | cytosol | 6.3.5.3 | - | -
rxn02937: 2-(Formamido)-N1-(5-phosphoribosyl)acetamidine cyclo-ligase | ATP + 5'-Phosphoribosylformylglycinamidine <-> ADP + Phosphate + H+ + AIR | cytosol | 6.3.3.1 | - | -
rxn00918: P1,P4-Bis(5'-nucleosyl)-tetraphosphate nucleotidohydrolase | H2O + GppppG -> GTP + GMP | cytosol | 3.6.1.17 | - | -
rxn02020: P1,P4-Bis(5'-nucleosyl)-tetraphosphate nucleotidohydrolase | H2O + XppppX -> XMP + XTP | cytosol | 3.6.1.17 | - | -
rxn01962: XTP pyrophosphohydrolase | H2O + XTP -> PPi + XMP | cytosol | 3.6.1.19 | - | -
rxn02518: 2'-Deoxyinosine-5'-triphosphate pyrophosphohydrolase | H2O + dITP -> PPi + dIMP | cytosol | 3.6.1.19 | - | -
rxn02521: 2',3'-Cyclic AMP 3'-nucleotidohydrolase | H2O + 2',3'-Cyclic AMP -> 3'-AMP | cytosol | 3.1.4.16 | - | -
rxn01139: 3'-Adenosine monophosphate phosphohydrolase | H2O + 3'-AMP -> Phosphate + H+ + Adenosine | cytosol | 3.1.3.6 | - | -
rxn03039: 1-(5'-Phosphoribosyl)-5-amino-4-imidazolecarboxamide:pyrophosphate | PRPP + 5-Amino-4-imidazolecarboxyamide -> PPi + AICAR | cytosol | 2.4.2.7 | - | -
rxn03147: 1-(5-Phosphoribosyl)-5-amino-4-carboxyimidazole:L-aspartate ligase | ATP + L-Aspartate + 5'-Phosphoribosyl-4-carboxy-5-aminoimidazole -> ADP + Phosphate + 2 H+ + SAICAR | cytosol | 6.3.2.6 | - | -
rxn03483: 2',3'-Cyclic GMP 3'-nucleotidohydrolase | H2O + 2',3'-Cyclic GMP -> Gp | cytosol | 3.1.4.16 | - | -
rxn01549: Guanosine 3'-phosphate phosphohydrolase | H2O + Gp -> Phosphate + H+ + Guanosine | cytosol | 3.1.3.6 | - | -
rxn05115: 5-carboxyamino-1-(5-phospho-D-ribosyl)imidazole carboxymutase | 5'-Phosphoribosyl-4-carboxy-5-aminoimidazole -> H+ + 5-phosphoribosyl-5-carboxyaminoimidazole | cytosol | 5.4.99.18 | - | -
rxn05233: Ribonucleotide reductase: GDP | GDP + trdrd -> H2O + dGDP + trdox | cytosol | 1.17.4.1 | - | -
rxn01354: dATP:pyruvate O2-phosphotransferase | Phosphoenolpyruvate + dGDP -> Pyruvate + dGTP | cytosol | 2.7.1.40 | - | -
rxn01351: 2'-Deoxyguanosine 5'-triphosphate pyrophosphohydrolase | H2O + dGTP -> PPi + dGMP | cytosol | 3.6.1.19 | - | -
rxn01445: 2'-Deoxyguanosine 5'-monophosphate phosphohydrolase | H2O + dGMP -> Phosphate + H+ + Deoxyguanosine | cytosol | 3.1.3.5, 3.1.3.5 | - | -
rxn01352: dGTP triphosphohydrolase | H+ + Deoxyguanosine + Triphosphate -> H2O + dGTP | cytosol | 3.1.5.1 | - | -
rxn01509: ATP:(d)GMP phosphotransferase | ATP + dGMP <-> ADP + dGDP | cytosol | 2.7.4.12, 2.7.4.8 | - | -
rxn05234: Ribonucleotide reductase: GTP | GTP + trdrd -> H2O + dGTP + trdox | cytosol | 1.17.4.2 | - | -